MapMan bin: Multi-process regulation > circadian clock system > morning element regulation > activation factor (TCP20)
Species: Oryza sativa ssp. japonica
Database: MapMan bin assignment (PLAZA 5.0)
Identifier: 27.1.5.2
Parent bin: Multi-process regulation > circadian clock system > morning element regulation

Genes assigned to this bin (1):
- LOC4327261 (transcription factor TCP20)
